Pathway: Purine metabolism - Mycolicibacterium aichiense
KEGG pathway maic00230
Organism: Mycolicibacterium aichiense (Prokaryotes > Bacteria > Actinomycetota > Mycolicibacterium)
The steps and any description are KEGG's general ones. This genome's genes are matched to them by orthology.
Class: Metabolism > Nucleotide metabolism

[De novo purine biosynthesis, PRPP + glutamine => IMP (module M00048, complete in this genome)]
Step 1: 5-Phospho-alpha-D-ribose 1-diphosphate + L-Glutamine => 5-Phosphoribosylamine. 5-Phosphoribosylamine + Diphosphate + L-Glutamate <=> L-Glutamine + 5-Phospho-alpha-D-ribose 1-diphosphate + H2O (R01072, EC 2.4.2.14). Catalysed by amidophosphoribosyltransferase: purF (MAIC_07060).
Step 2: 5-Phosphoribosylamine => 5'-Phosphoribosylglycinamide. ATP + 5-Phosphoribosylamine + Glycine <=> ADP + Orthophosphate + 5'-Phosphoribosylglycinamide (R04144, EC 6.3.4.13). Catalysed by phosphoribosylamine---glycine ligase: purD (MAIC_06690).
Step 3: 5'-Phosphoribosylglycinamide => 5'-Phosphoribosyl-N-formylglycinamide. 10-Formyltetrahydrofolate + 5'-Phosphoribosylglycinamide <=> Tetrahydrofolate + 5'-Phosphoribosyl-N-formylglycinamide (R04325, EC 2.1.2.2). Catalysed by phosphoribosylglycinamide formyltransferase 1: purN (MAIC_09500). Alternatively: Formate + ATP + 5'-Phosphoribosylglycinamide <=> ADP + Orthophosphate + 5'-Phosphoribosyl-N-formylglycinamide (R06974, EC 6.3.1.21). Catalysed by phosphoribosylglycinamide formyltransferase 2: purT (MAIC_50450).
Step 4: 5'-Phosphoribosyl-N-formylglycinamide => 2-(Formamido)-N1-(5'-phosphoribosyl)acetamidine. ATP + 5'-Phosphoribosyl-N-formylglycinamide + L-Glutamine + H2O <=> ADP + Orthophosphate + 2-(Formamido)-N1-(5'-phosphoribosyl)acetamidine + L-Glutamate (R04463, EC 6.3.5.3). Catalysed by phosphoribosylformylglycinamidine synthase subunit PurS: purS (MAIC_06950); phosphoribosylformylglycinamidine synthase subunit PurQ / glutaminase: purQ (MAIC_06960); phosphoribosylformylglycinamidine synthase subunit PurL: purL (MAIC_07010).
Step 5: 2-(Formamido)-N1-(5'-phosphoribosyl)acetamidine => Aminoimidazole ribotide. ATP + 2-(Formamido)-N1-(5'-phosphoribosyl)acetamidine <=> ADP + Orthophosphate + Aminoimidazole ribotide (R04208, EC 6.3.3.1). Catalysed by phosphoribosylformylglycinamidine cyclo-ligase: purM (MAIC_07100).
Step 6: Aminoimidazole ribotide => 5-Carboxyamino-1-(5-phospho-D-ribosyl)imidazole. ATP + Aminoimidazole ribotide + HCO3- <=> ADP + Orthophosphate + 5-Carboxyamino-1-(5-phospho-D-ribosyl)imidazole (R07404, EC 6.3.4.18). Catalysed by 5-(carboxyamino)imidazole ribonucleotide synthase: purK (MAIC_12920).
Step 7: 5-Carboxyamino-1-(5-phospho-D-ribosyl)imidazole <=> 1-(5-Phospho-D-ribosyl)-5-amino-4-imidazolecarboxylate (R07405, EC 5.4.99.18). Catalysed by 5-(carboxyamino)imidazole ribonucleotide mutase: purE (MAIC_12930).
Step 8: 1-(5-Phospho-D-ribosyl)-5-amino-4-imidazolecarboxylate <=> 1-(5'-Phosphoribosyl)-5-amino-4-(N-succinocarboxamide)-imidazole. ATP + 1-(5-Phospho-D-ribosyl)-5-amino-4-imidazolecarboxylate + L-Aspartate <=> ADP + Orthophosphate + 1-(5'-Phosphoribosyl)-5-amino-4-(N-succinocarboxamide)-imidazole (R04591, EC 6.3.2.6). Catalysed by phosphoribosylaminoimidazole-succinocarboxamide synthase: purC (MAIC_06880).
Step 9: 1-(5'-Phosphoribosyl)-5-amino-4-(N-succinocarboxamide)-imidazole <=> 1-(5'-Phosphoribosyl)-5-amino-4-imidazolecarboxamide. 1-(5'-Phosphoribosyl)-5-amino-4-(N-succinocarboxamide)-imidazole <=> Fumarate + 1-(5'-Phosphoribosyl)-5-amino-4-imidazolecarboxamide (R04559, EC 4.3.2.2). Catalysed by adenylosuccinate lyase: purB (MAIC_06750).
Step 10: 1-(5'-Phosphoribosyl)-5-amino-4-imidazolecarboxamide => 1-(5'-Phosphoribosyl)-5-formamido-4-imidazolecarboxamide. 10-Formyltetrahydrofolate + 1-(5'-Phosphoribosyl)-5-amino-4-imidazolecarboxamide <=> Tetrahydrofolate + 1-(5'-Phosphoribosyl)-5-formamido-4-imidazolecarboxamide (R04560, EC 2.1.2.3). Catalysed by phosphoribosylaminoimidazolecarboxamide formyltransferase / IMP cyclohydrolase: purH (MAIC_09510).
Step 11: 1-(5'-Phosphoribosyl)-5-formamido-4-imidazolecarboxamide <=> IMP. IMP + H2O <=> 1-(5'-Phosphoribosyl)-5-formamido-4-imidazolecarboxamide (R01127, EC 3.5.4.10). Catalysed by phosphoribosylaminoimidazolecarboxamide formyltransferase / IMP cyclohydrolase: purH.

[Adenine ribonucleotide degradation, AMP => Urate (module M00958, complete in this genome)]
Step 1: AMP => IMP. Reaction R00181. No gene is listed for this step.
Step 2: IMP => Inosine. IMP + H2O <=> Inosine + Orthophosphate (R01126, EC 3.1.3.5). Catalysed by 5'-nucleotidase: MAIC_08420; 5'-nucleotidase: MAIC_18640.
Step 3: From the substrate of step 1: AMP => Adenosine. AMP + H2O <=> Adenosine + Orthophosphate (R00183, EC 3.1.3.5). Catalysed by 5'-nucleotidase: MAIC_08420; 5'-nucleotidase: MAIC_18640.
Step 4: Adenosine => Inosine. Adenosine + H2O <=> Inosine + Ammonia (R01560, EC 3.5.4.4). Catalysed by adenosine deaminase: add (MAIC_12350); purine-nucleoside/S-methyl-5'-thioadenosine phosphorylase / adenosine deaminase: MAIC_32970.
Step 5: Inosine <=> Hypoxanthine. Inosine + Orthophosphate <=> Hypoxanthine + alpha-D-Ribose 1-phosphate (R01863, EC 2.4.2.1). Catalysed by purine-nucleoside phosphorylase: punA (MAIC_12470); purine-nucleoside/S-methyl-5'-thioadenosine phosphorylase / adenosine deaminase: MAIC_32970.
Step 6: Hypoxanthine => Xanthine. Hypoxanthine + NAD+ + H2O <=> Xanthine + NADH + H+ (R01768, EC 1.17.1.4). Catalysed by xanthine dehydrogenase YagR molybdenum-binding subunit: MAIC_31620; xanthine dehydrogenase YagS FAD-binding subunit: MAIC_31600; xanthine dehydrogenase YagT iron-sulfur-binding subunit: MAIC_31610.
Step 7: Xanthine => Urate. Xanthine + NAD+ + H2O <=> Urate + NADH + H+ (R02103, EC 1.17.1.4). Catalysed by xanthine dehydrogenase YagR molybdenum-binding subunit: MAIC_31620; xanthine dehydrogenase YagS FAD-binding subunit: MAIC_31600; xanthine dehydrogenase YagT iron-sulfur-binding subunit: MAIC_31610.

[Guanine ribonucleotide biosynthesis, IMP => GDP,GTP (module M00050, complete in this genome)]
Step 1: IMP => Xanthosine 5'-phosphate. IMP + NAD+ + H2O <=> Xanthosine 5'-phosphate + NADH + H+ (R01130, EC 1.1.1.205). Catalysed by IMP dehydrogenase: guaB (MAIC_11390), MAIC_11400.
Step 2: Xanthosine 5'-phosphate => GMP. ATP + Xanthosine 5'-phosphate + Ammonia <=> AMP + Diphosphate + GMP (R01230, EC 6.3.5.2). Catalysed by GMP synthase (glutamine-hydrolysing): guaA (MAIC_11450). Alternatively: ATP + Xanthosine 5'-phosphate + L-Glutamine + H2O <=> AMP + Diphosphate + GMP + L-Glutamate (R01231, EC 6.3.5.2). Catalysed by GMP synthase (glutamine-hydrolysing): guaA.
Step 3: GMP <=> GDP. ATP + GMP <=> ADP + GDP (R00332, EC 2.7.4.8). Catalysed by guanylate kinase: gmk (MAIC_23490).
Step 4: GDP <=> GTP. ATP + GDP <=> ADP + GTP (R00330, EC 2.7.4.6). Catalysed by nucleoside-diphosphate kinase: ndk (MAIC_35970).

[Adenine ribonucleotide biosynthesis, IMP => ADP,ATP (module M00049, complete in this genome)]
Step 1: IMP => N6-(1,2-Dicarboxyethyl)-AMP. GTP + IMP + L-Aspartate <=> GDP + Orthophosphate + N6-(1,2-Dicarboxyethyl)-AMP (R01135, EC 6.3.4.4). Catalysed by adenylosuccinate synthase: purA (MAIC_50540).
Step 2: N6-(1,2-Dicarboxyethyl)-AMP => AMP. N6-(1,2-Dicarboxyethyl)-AMP <=> Fumarate + AMP (R01083, EC 4.3.2.2). Catalysed by adenylosuccinate lyase: purB.
Step 3: AMP <=> ADP. ATP + AMP <=> 2 ADP (R00127, EC 2.7.4.3). Catalysed by adenylate kinase: adk (MAIC_45410).
Step 4: ADP <=> ATP. ATP + NDP <=> ADP + Nucleoside triphosphate (R00331, EC 2.7.4.6). Catalysed by nucleoside-diphosphate kinase: ndk.

[Deoxyribonucleotide biosynthesis, ADP/GDP/CDP/UDP => dATP/dGTP/dCTP/dUTP (module M00053, complete in this genome)]
Step 1: ADP => dADP. dADP + Thioredoxin disulfide + H2O <=> Thioredoxin + ADP (R02017, EC 1.17.4.1). Catalysed by ribonucleoside-diphosphate reductase alpha chain: nrdE (MAIC_16750); ribonucleoside-diphosphate reductase beta chain: nrdF2 (MAIC_16920).
Step 2: dADP <=> dATP. ATP + dADP <=> ADP + dATP (R01137, EC 2.7.4.6). Catalysed by nucleoside-diphosphate kinase: ndk.
Step 3: New starting compound: GDP => dGDP. dGDP + Thioredoxin disulfide + H2O <=> GDP + Thioredoxin (R02019, EC 1.17.4.1). Catalysed by ribonucleoside-diphosphate reductase alpha chain: nrdE; ribonucleoside-diphosphate reductase beta chain: nrdF2.
Step 4: dGDP <=> dGTP. ATP + dGDP <=> ADP + dGTP (R01857, EC 2.7.4.6). Catalysed by nucleoside-diphosphate kinase: ndk.
Step 5: New starting compound: CDP => dCDP. dCDP + Thioredoxin disulfide + H2O <=> Thioredoxin + CDP (R02024, EC 1.17.4.1). Catalysed by ribonucleoside-diphosphate reductase alpha chain: nrdE; ribonucleoside-diphosphate reductase beta chain: nrdF2.
Step 6: dCDP => dCTP. ATP + dCDP <=> ADP + dCTP (R02326, EC 2.7.4.6). Catalysed by nucleoside-diphosphate kinase: ndk.
Step 7: New starting compound: UDP => dUDP. dUDP + Thioredoxin disulfide + H2O <=> Thioredoxin + UDP (R02018, EC 1.17.4.1). Catalysed by ribonucleoside-diphosphate reductase alpha chain: nrdE; ribonucleoside-diphosphate reductase beta chain: nrdF2.
Step 8: dUDP => dUTP. ATP + dUDP <=> ADP + dUTP (R02331, EC 2.7.4.6). Catalysed by nucleoside-diphosphate kinase: ndk.

[Purine degradation, xanthine => urea (module M00546, partly present)]
Step 1: Xanthine => Urate. Reaction R02103 (MAIC_31620, MAIC_31600, MAIC_31610), as in step 7 of module M00958.
Step 2: Urate => 5-Hydroxyisourate. Reaction R02106 or R09514. No gene is listed for this step.
Step 3: 5-Hydroxyisourate => 5-Hydroxy-2-oxo-4-ureido-2,5-dihydro-1H-imidazole-5-carboxylate. Reaction R06601. No gene is listed for this step.
Step 4: 5-Hydroxy-2-oxo-4-ureido-2,5-dihydro-1H-imidazole-5-carboxylate => (S)-Allantoin. 5-Hydroxy-2-oxo-4-ureido-2,5-dihydro-1H-imidazole-5-carboxylate <=> (S)-Allantoin + CO2 (R06604, EC 4.1.1.97). Catalysed by 2-oxo-4-hydroxy-4-carboxy-5-ureidoimidazoline decarboxylase: MAIC_04570, MAIC_42660.
Step 5: (S)-Allantoin <=> Allantoate. (S)-Allantoin + H2O <=> Allantoate (R02425, EC 3.5.2.5). Catalysed by allantoinase: allB (MAIC_29980); allantoinase: MAIC_04510.
Step 6: Allantoate <=> Urea. Allantoate + H2O <=> (S)-Ureidoglycolate + Urea (R02422, EC 3.5.3.4). Catalysed by allantoicase: alc_1 (MAIC_04520), alc_2 (MAIC_29960).

[Guanine ribonucleotide degradation, GMP => Urate (module M00959, partly present)]
Step 1: GMP => Guanosine. GMP + H2O <=> Guanosine + Orthophosphate (R01227, EC 3.1.3.5). Catalysed by 5'-nucleotidase: MAIC_08420; 5'-nucleotidase: MAIC_18640.
Step 2: Guanosine <=> Guanine. Guanosine + Orthophosphate <=> Guanine + alpha-D-Ribose 1-phosphate (R02147, EC 2.4.2.1). Catalysed by purine-nucleoside phosphorylase: punA; purine-nucleoside/S-methyl-5'-thioadenosine phosphorylase / adenosine deaminase: MAIC_32970.
Step 3: Guanine => Xanthine. Reaction R01676. No gene is listed for this step.
Step 4: Xanthine => Urate. Reaction R02103 (MAIC_31620, MAIC_31600, MAIC_31610), as in step 7 of module M00958.

[Further reactions]
D-Ribose 5-phosphate => 5-Phospho-alpha-D-ribose 1-diphosphate. ATP + D-Ribose 5-phosphate <=> AMP + 5-Phospho-alpha-D-ribose 1-diphosphate (R01049, EC 2.7.6.1). Catalysed by ribose-phosphate pyrophosphokinase: prs (MAIC_10400).
1-(5'-Phosphoribosyl)-5-amino-4-imidazolecarboxamide <=> 5-Amino-4-imidazolecarboxyamide. 1-(5'-Phosphoribosyl)-5-amino-4-imidazolecarboxamide + Diphosphate <=> 5-Amino-4-imidazolecarboxyamide + 5-Phospho-alpha-D-ribose 1-diphosphate (R04378, EC 2.4.2.7). Catalysed by adenine phosphoribosyltransferase: apt (MAIC_22350).
Hypoxanthine => IMP. IMP + Diphosphate <=> Hypoxanthine + 5-Phospho-alpha-D-ribose 1-diphosphate (R01132, EC 2.4.2.8). Catalysed by hypoxanthine phosphoribosyltransferase: hpt (MAIC_04620).
Adenine <=> Deoxyadenosine. Deoxyadenosine + Orthophosphate <=> Adenine + 2-Deoxy-D-ribose 1-phosphate (R02557, EC 2.4.2.1). Catalysed by purine-nucleoside phosphorylase: punA.
dAMP <=> dADP. ATP + dAMP <=> ADP + dADP (R01547, EC 2.7.4.3). Catalysed by adenylate kinase: adk.
dAMP <=> Deoxyadenosine. dAMP + H2O <=> Deoxyadenosine + Orthophosphate (R02088, EC 3.1.3.5). Catalysed by 5'-nucleotidase: MAIC_08420; 5'-nucleotidase: MAIC_18640.
Deoxyadenosine => Deoxyinosine. Deoxyadenosine + H2O <=> Deoxyinosine + Ammonia (R02556, EC 3.5.4.4). Catalysed by adenosine deaminase: add.
Deoxyinosine <=> Hypoxanthine. Deoxyinosine + Orthophosphate <=> Hypoxanthine + 2-Deoxy-D-ribose 1-phosphate (R02748, EC 2.4.2.1). Catalysed by purine-nucleoside phosphorylase: punA.
AMP <=> Adenine. AMP + Diphosphate <=> Adenine + 5-Phospho-alpha-D-ribose 1-diphosphate (R00190, EC 2.4.2.7). Catalysed by adenine phosphoribosyltransferase: apt.
Inosine => Hypoxanthine. Inosine + H2O <=> Hypoxanthine + D-Ribose (R01770, EC 3.2.2.1). Catalysed by purine nucleosidase: MAIC_11500.
Adenosine <=> AMP. ATP + Adenosine <=> ADP + AMP (R00185, EC 2.7.1.20). Catalysed by adenosine kinase: MAIC_33460.
Adenosine => Adenine. Adenosine + H2O <=> Adenine + D-Ribose (R01245, EC 3.2.2.1). Catalysed by purine nucleosidase: MAIC_11500.
Adenosine <=> Adenine. Adenosine + Orthophosphate <=> Adenine + alpha-D-Ribose 1-phosphate (R01561, EC 2.4.2.1). Catalysed by purine-nucleoside phosphorylase: punA; purine-nucleoside/S-methyl-5'-thioadenosine phosphorylase / adenosine deaminase: MAIC_32970.
Xanthine => Xanthosine 5'-phosphate. Xanthosine 5'-phosphate + Diphosphate <=> Xanthine + 5-Phospho-alpha-D-ribose 1-diphosphate (R02142, EC 2.4.2.8). Catalysed by hypoxanthine phosphoribosyltransferase: hpt.
Xanthosine 5'-phosphate => Xanthosine. Xanthosine 5'-phosphate + H2O <=> Xanthosine + Orthophosphate (R02719, EC 3.1.3.5). Catalysed by 5'-nucleotidase: MAIC_08420; 5'-nucleotidase: MAIC_18640.
Xanthosine => Xanthine. Xanthosine + H2O <=> Xanthine + D-Ribose (R02143, EC 3.2.2.1). Catalysed by purine nucleosidase: MAIC_11500.
Xanthosine <=> Xanthine. Xanthosine + Orthophosphate <=> Xanthine + alpha-D-Ribose 1-phosphate (R02297, EC 2.4.2.1). Catalysed by purine-nucleoside phosphorylase: punA.
(S)-Allantoin <=> (R)(-)-Allantoin (R03925, EC 5.1.99.3). Catalysed by allantoin racemase: MAIC_04500, MAIC_29970.
Allantoate => (S)-Ureidoglycine. Allantoate + H2O <=> (S)-Ureidoglycine + Ammonia + CO2 (R02423, EC 3.5.3.9). Catalysed by allantoate deiminase: MAIC_53480.
Urea => HCO3- + Ammonia. Urea + 2 H2O <=> HCO3- + 2 Ammonia (R13420, EC 3.5.1.5). Catalysed by urease subunit alpha: ureC (MAIC_29470); urease subunit beta: ureB (MAIC_29480); urease subunit gamma: ureA (MAIC_29490).
Carbamoyl phosphate => HCO3- + Ammonia. ATP + Ammonia + HCO3- <=> ADP + Carbamoyl phosphate + H2O (R00150, EC 2.7.2.2). Catalysed by carbamate kinase: MAIC_37010.
Oxamate => Oxalate + Ammonia. Oxamate + H2O <=> Oxalate + Ammonia (R11617, EC 3.5.1.126). Catalysed by oxamate amidohydrolase: ggt (MAIC_12170).
ADP => P1,P4-Bis(5'-adenosyl)tetraphosphate. ADP + ATP <=> Orthophosphate + P1,P4-Bis(5'-adenosyl)tetraphosphate (R00126, EC 2.7.7.53). Catalysed by ATP adenylyltransferase: MAIC_21880.
ATP => AMP. ATP + H2O <=> AMP + Diphosphate (R00087, EC 3.6.1.9). Catalysed by nucleoside triphosphate diphosphatase: mazG (MAIC_10440).
ATP => 3',5'-Cyclic AMP. ATP <=> 3',5'-Cyclic AMP + Diphosphate (R00089, EC 4.6.1.1). Catalysed by adenylate cyclase: MAIC_04340, MAIC_11210, MAIC_23540, cya (MAIC_32140), MAIC_40470, MAIC_43540, MAIC_55660.
GMP => IMP. IMP + Ammonia + NADP+ <=> GMP + NADPH + H+ (R01134, EC 1.7.1.7). Catalysed by GMP reductase: MAIC_29550.
Guanosine => Guanine. Guanosine + H2O <=> Guanine + D-Ribose (R01677, EC 3.2.2.1). Catalysed by purine nucleosidase: MAIC_11500.
Guanine => GMP. GMP + Diphosphate <=> Guanine + 5-Phospho-alpha-D-ribose 1-diphosphate (R01229, EC 2.4.2.8). Catalysed by hypoxanthine phosphoribosyltransferase: hpt.
dGTP => dGMP. dGTP + H2O <=> dGMP + Diphosphate (R01855, EC 3.6.1.-). Catalysed by XTP/dITP diphosphohydrolase: rdgB (MAIC_39020); XTP/dITP diphosphohydrolase: rdgB (MAIC_39020), mazG.
dGMP <=> Deoxyguanosine. dGMP + H2O <=> Deoxyguanosine + Orthophosphate (R01968, EC 3.1.3.5). Catalysed by 5'-nucleotidase: MAIC_08420; 5'-nucleotidase: MAIC_18640.
dGMP <=> dGDP. ATP + dGMP <=> ADP + dGDP (R02090, EC 2.7.4.8). Catalysed by guanylate kinase: gmk.
N6-Succino-2-amino-2'-deoxyadenylate => dZMP. N6-Succino-2-amino-2'-deoxyadenylate <=> dZMP + Fumarate (R12851, EC 4.3.2.2). Catalysed by adenylosuccinate lyase: purB.
dZMP => dZDP. dZMP + ATP <=> dZDP + ADP (R12852, EC 2.7.4.8). Catalysed by guanylate kinase: gmk.
dZDP => dZTP. dZDP + ATP <=> dZTP + ADP (R12853, EC 2.7.4.6). Catalysed by nucleoside-diphosphate kinase: ndk.
Deoxyguanosine <=> Guanine. Deoxyguanosine + Orthophosphate <=> Guanine + 2-Deoxy-D-ribose 1-phosphate (R01969, EC 2.4.2.1). Catalysed by purine-nucleoside phosphorylase: punA.
dGTP => Deoxyguanosine. dGTP + H2O <=> Deoxyguanosine + Triphosphate (R01856, EC 3.1.5.1). Catalysed by dGTPase: dgt (MAIC_35170).
GTP => GMP. GTP + H2O <=> GMP + Diphosphate (R00426, EC 3.6.1.9). Catalysed by nucleoside triphosphate diphosphatase: mazG.
GTP => Guanosine 3'-diphosphate 5'-triphosphate. ATP + GTP <=> AMP + Guanosine 3'-diphosphate 5'-triphosphate (R00429, EC 2.7.6.5). Catalysed by GTP diphosphokinase / guanosine-3',5'-bis(diphosphate) 3'-diphosphatase: relA (MAIC_22360).
Guanosine 3'-diphosphate 5'-triphosphate <=> Guanosine 3',5'-bis(diphosphate). Guanosine 3'-diphosphate 5'-triphosphate + H2O <=> Guanosine 3',5'-bis(diphosphate) + Orthophosphate (R03409, EC 3.6.1.11, 3.6.1.40). Catalysed by exopolyphosphatase / guanosine-5'-triphosphate,3'-diphosphate pyrophosphatase: MAIC_10520, MAIC_48810.
Guanosine 3',5'-bis(diphosphate) <=> GDP. Guanosine 3',5'-bis(diphosphate) + H2O <=> GDP + Diphosphate (R00336, EC 3.1.7.2). Catalysed by GTP diphosphokinase / guanosine-3',5'-bis(diphosphate) 3'-diphosphatase: relA.
GTP => 3',5'-Cyclic GMP. GTP <=> 3',5'-Cyclic GMP + Diphosphate (R00434, EC 4.6.1.1). Catalysed by adenylate cyclase: MAIC_04340, MAIC_11210, MAIC_23540, cya, MAIC_40470, MAIC_43540, MAIC_55660.
IDP <=> ITP. ATP + IDP <=> ADP + ITP (R00722, EC 2.7.4.6). Catalysed by nucleoside-diphosphate kinase: ndk.
ITP => IMP. ITP + H2O <=> IMP + Diphosphate (R00720, EC 3.6.1.66). Catalysed by XTP/dITP diphosphohydrolase: rdgB; XTP/dITP diphosphohydrolase: rdgB, mazG.
alpha-D-Ribose 1-phosphate <=> D-Ribose 5-phosphate (R01057, EC 5.4.2.2). Catalysed by phosphoglucomutase: pgm (MAIC_15960).
XTP => Xanthosine 5'-phosphate. XTP + H2O <=> Xanthosine 5'-phosphate + Diphosphate (R02720, EC 3.6.1.66). Catalysed by XTP/dITP diphosphohydrolase: rdgB.
dIDP <=> dITP. ATP + dIDP <=> ADP + dITP (R03530, EC 2.7.4.6). Catalysed by nucleoside-diphosphate kinase: ndk.
dITP => 2'-Deoxyinosine 5'-phosphate. dITP + H2O <=> 2'-Deoxyinosine 5'-phosphate + Diphosphate (R03531, EC 3.6.1.66). Catalysed by XTP/dITP diphosphohydrolase: rdgB.
Sulfate => Adenylyl sulfate. ATP + Sulfate <=> Diphosphate + Adenylyl sulfate (R00529, EC 2.7.7.4). Catalysed by bifunctional enzyme CysN/CysC: cysNC (MAIC_40260); sulfate adenylyltransferase subunit 2: cysD (MAIC_40270).
Adenylyl sulfate => 3'-Phosphoadenylyl sulfate. ATP + Adenylyl sulfate <=> ADP + 3'-Phosphoadenylyl sulfate (R00509, EC 2.7.1.25). Catalysed by bifunctional enzyme CysN/CysC: cysNC.
Adenylyl sulfate => P1,P4-Bis(5'-adenosyl)tetraphosphate. Adenylyl sulfate + ATP <=> Sulfate + P1,P4-Bis(5'-adenosyl)tetraphosphate (R01618, EC 2.7.7.53). Catalysed by ATP adenylyltransferase: MAIC_21880.

[Modules complete in this genome]
De novo purine biosynthesis, PRPP + glutamine => IMP (M00048)
Adenine ribonucleotide biosynthesis, IMP => ADP,ATP (M00049)
Guanine ribonucleotide biosynthesis, IMP => GDP,GTP (M00050)
Deoxyribonucleotide biosynthesis, ADP/GDP/CDP/UDP => dATP/dGTP/dCTP/dUTP (M00053)
PRPP biosynthesis, ribose-5P => PRPP (M00005)
Adenine ribonucleotide degradation, AMP => Urate (M00958)
